KN538687.1_FG147 targets
Oryza longistaminata, PlantRegMap

Method: promoter motif matches that lie in conserved elements or pass the FunTFBS conservation filter

Targets with a functional binding site (FunTFBS) (5):
KN541142.1_FG003, KN543043.1_FG001, KN538717.1_FG006, KN538744.1_FG007, KN539896.1_FG005

Targets with a motif in a conserved element (20):
KN540752.1_FG002, KN538859.1_FG011, KN538912.1_FG012, KN539020.1_FG012, KN539000.1_FG005, KN541190.1_FG004, KN538706.1_FG001, KN538889.1_FG050, KN538869.1_FG005, KN538945.1_FG005, KN539315.1_FG005, KN538712.1_FG102, KN538872.1_FG004, KN539114.1_FG007, KN539681.1_FG006, KN539828.1_FG002, KN538697.1_FG074, KN538696.1_FG055, KN538707.1_FG007, KN538728.1_FG063
